Pathway: Alanine, aspartate and glutamate metabolism - Passer montanus (Eurasian tree sparrow)
KEGG pathway pmoa00250
Organism: Passer montanus (Eurasian tree sparrow) (Eukaryotes > Animals > Birds > Passeriformes)
Genes are placed on KEGG's reference pathway by orthology. The organism may not use every step.
Class: Metabolism > Amino acid metabolism

[GABA (gamma-Aminobutyrate) shunt (module M00027, complete in this genome)]
Step 1: L-Glutamate => 4-Aminobutanoate. L-Glutamate <=> 4-Aminobutanoate + CO2 (R00261, EC 4.1.1.15). Catalysed by glutamate decarboxylase: GAD1 (120497629), GAD2 (120502129).
Step 2: 4-Aminobutanoate <=> Succinate semialdehyde. 4-Aminobutanoate + 2-Oxoglutarate <=> Succinate semialdehyde + L-Glutamate (R01648, EC 2.6.1.19). Catalysed by 4-aminobutyrate aminotransferase / (S)-3-amino-2-methylpropionate transaminase: ABAT (120513018).
Step 3: Succinate semialdehyde => Succinate. Succinate semialdehyde + NAD+ + H2O <=> Succinate + NADH + H+ (R00713, EC 1.2.1.24). Catalysed by succinate-semialdehyde dehydrogenase: ALDH5A1 (120503527).

[Further reactions]
* L-Glutamate <=> Ammonia + 2-Oxoglutarate. L-Glutamate + NAD+ + H2O <=> 2-Oxoglutarate + Ammonia + NADH + H+ (R00243, EC 1.4.1.3). Catalysed by glutamate dehydrogenase (NAD(P)+): GLUD1 (120507299).
* L-Glutamate <=> Ammonia + 2-Oxoglutarate. L-Glutamate + NADP+ + H2O <=> 2-Oxoglutarate + Ammonia + NADPH + H+ (R00248, EC 1.4.1.3). Catalysed by glutamate dehydrogenase (NAD(P)+): GLUD1.
* L-Glutamate => L-Glutamine. ATP + L-Glutamate + Ammonia <=> ADP + Orthophosphate + L-Glutamine (R00253, EC 6.3.1.2). Catalysed by glutamine synthetase: 120507514, GLUL (120512244).
* L-Glutamine => Ammonia + L-Glutamate. L-Glutamine + H2O <=> L-Glutamate + Ammonia (R00256, EC 3.5.1.2, 6.3.5.5). Catalysed by glutaminase: GLS (120511479); carbamoyl-phosphate synthase / aspartate carbamoyltransferase / dihydroorotase: CAD (120502873).
* Ammonia => Carbamoyl phosphate. 2 ATP + Ammonia + CO2 + H2O <=> 2 ADP + Orthophosphate + Carbamoyl phosphate (R00149, EC 6.3.4.16). Catalysed by carbamoyl-phosphate synthase (ammonia): CPS1 (120511507).
* L-Glutamine => Carbamoyl phosphate. 2 ATP + L-Glutamine + HCO3- + H2O <=> 2 ADP + Orthophosphate + L-Glutamate + Carbamoyl phosphate (R00575, EC 6.3.5.5). Catalysed by carbamoyl-phosphate synthase / aspartate carbamoyltransferase / dihydroorotase: CAD.
* 2-Oxoglutaramate => 2-Oxoglutarate. 2-Oxoglutaramate + H2O <=> 2-Oxoglutarate + Ammonia (R00269, EC 3.5.1.3). Catalysed by omega-amidase: NIT2 (120513405).
* L-Glutamine => D-Glucosamine 6-phosphate. L-Glutamine + D-Fructose 6-phosphate <=> L-Glutamate + D-Glucosamine 6-phosphate (R00768, EC 2.6.1.16). Catalysed by glutamine---fructose-6-phosphate transaminase (isomerizing): GFPT2 (120498665), GFPT1 (120505310).
* L-Glutamine => 5-Phosphoribosylamine. 5-Phosphoribosylamine + Diphosphate + L-Glutamate <=> L-Glutamine + 5-Phospho-alpha-D-ribose 1-diphosphate + H2O (R01072, EC 2.4.2.14). Catalysed by amidophosphoribosyltransferase: PPAT (120497415).
* (S)-1-Pyrroline-5-carboxylate <=> L-Glutamate. (S)-1-Pyrroline-5-carboxylate + NAD+ + 2 H2O <=> L-Glutamate + NADH + H+ (R00707, EC 1.2.1.88). Catalysed by 1-pyrroline-5-carboxylate dehydrogenase: ALDH4A1 (120499428).
* (S)-1-Pyrroline-5-carboxylate <=> L-Glutamate. (S)-1-Pyrroline-5-carboxylate + NADP+ + 2 H2O <=> L-Glutamate + NADPH + H+ (R00708, EC 1.2.1.88). Catalysed by 1-pyrroline-5-carboxylate dehydrogenase: ALDH4A1.
* Citrate => beta-Citryl-L-glutamate. ATP + Citrate + L-Glutamate <=> ADP + Orthophosphate + beta-Citryl-L-glutamate (R10677, EC 6.3.1.17). Catalysed by beta-citrylglutamate/N-acetylaspartylglutamate synthase: RIMKLB (120497743).
* L-Alanine <=> Pyruvate. L-Alanine + 2-Oxoglutarate <=> Pyruvate + L-Glutamate (R00258, EC 2.6.1.2). Catalysed by alanine transaminase: GPT2 (120508039), 120510205.
* L-Alanine => Pyruvate. L-Alanine + Glyoxylate <=> Pyruvate + Glycine (R00369, EC 2.6.1.44). Catalysed by alanine-glyoxylate transaminase / (R)-3-amino-2-methylpropionate-pyruvate transaminase: AGXT2 (120502503); alanine-glyoxylate transaminase / serine-glyoxylate transaminase / serine-pyruvate transaminase: AGXT (120511209).
* 2-Oxosuccinamate => Oxaloacetate. 2-Oxosuccinamate + H2O <=> Oxaloacetate + Ammonia (R00348, EC 3.5.1.3). Catalysed by omega-amidase: NIT2.
* L-Aspartate <=> Oxaloacetate. L-Aspartate + 2-Oxoglutarate <=> Oxaloacetate + L-Glutamate (R00355, EC 2.6.1.1). Catalysed by aspartate aminotransferase, cytoplasmic: GOT1 (120502110); aspartate aminotransferase, mitochondrial: GOT2 (120508053).
* L-Aspartate => Oxaloacetate. L-Aspartate + H2O + Oxygen <=> Oxaloacetate + Ammonia + Hydrogen peroxide (R00357, EC 1.4.3.2). Catalysed by L-amino-acid oxidase: IL4I1 (120503973).
* D-Aspartate => Oxaloacetate. D-Aspartate + H2O + Oxygen <=> Oxaloacetate + Ammonia + Hydrogen peroxide (R00359, EC 1.4.3.1). Catalysed by D-aspartate oxidase: DDO (120509877).
* L-Asparagine => L-Aspartate. L-Asparagine + H2O <=> L-Aspartate + Ammonia (R00485, EC 3.5.1.1). Catalysed by L-asparaginase / beta-aspartyl-peptidase: ASRGL1 (120511835).
* L-Aspartate => N-Acetyl-L-aspartate. Acetyl-CoA + L-Aspartate <=> CoA + N-Acetyl-L-aspartate (R00487, EC 2.3.1.17). Catalysed by aspartate N-acetyltransferase: ASPNAT (120509393).
* N-Acetyl-L-aspartate => L-Aspartate. N-Acetyl-L-aspartate + H2O <=> Acetate + L-Aspartate (R00488, EC 3.5.1.15). Catalysed by aspartoacylase: ASPA (120507824).
* L-Aspartate <=> L-Asparagine. ATP + L-Aspartate + L-Glutamine + H2O <=> AMP + Diphosphate + L-Asparagine + L-Glutamate (R00578, EC 6.3.5.4). Catalysed by asparagine synthase (glutamine-hydrolysing): ASNS (120503298).
* L-Aspartate => N6-(1,2-Dicarboxyethyl)-AMP. GTP + IMP + L-Aspartate <=> GDP + Orthophosphate + N6-(1,2-Dicarboxyethyl)-AMP (R01135, EC 6.3.4.4). Catalysed by adenylosuccinate synthase: ADSS2 (120496899), ADSS1 (120503700).
* N6-(1,2-Dicarboxyethyl)-AMP => Fumarate. N6-(1,2-Dicarboxyethyl)-AMP <=> Fumarate + AMP (R01083, EC 4.3.2.2). Catalysed by adenylosuccinate lyase: ADSL (120510047).
* L-Aspartate => N-Carbamoyl-L-aspartate. Carbamoyl phosphate + L-Aspartate <=> Orthophosphate + N-Carbamoyl-L-aspartate (R01397, EC 2.1.3.2). Catalysed by carbamoyl-phosphate synthase / aspartate carbamoyltransferase / dihydroorotase: CAD.
* L-Aspartate => N-(L-Arginino)succinate. ATP + L-Citrulline + L-Aspartate <=> AMP + Diphosphate + N-(L-Arginino)succinate (R01954, EC 6.3.4.5). Catalysed by argininosuccinate synthase: ASS1 (120507492).
* N-(L-Arginino)succinate => Fumarate. N-(L-Arginino)succinate <=> Fumarate + L-Arginine (R01086, EC 4.3.2.1). Catalysed by argininosuccinate lyase: 120507863, 120507867.
* N-Acetyl-L-aspartate => N-Acetylaspartylglutamate. ATP + N-Acetyl-L-aspartate + L-Glutamate <=> ADP + Orthophosphate + N-Acetylaspartylglutamate (R10678, EC 6.3.2.41). Catalysed by beta-citrylglutamate/N-acetylaspartylglutamate synthase: RIMKLB.
* N-Acetylaspartylglutamate => N-Acetyl-L-aspartate. N-Acetylaspartylglutamate + H2O <=> N-Acetyl-L-aspartate + L-Glutamate (R10687, EC 3.4.17.21). Catalysed by glutamate carboxypeptidase II (folate hydrolase 1): 120506649.
* N-Acetylaspartylglutamylglutamate => N-Acetylaspartylglutamate. N-Acetylaspartylglutamylglutamate + H2O <=> N-Acetylaspartylglutamate + L-Glutamate (R10688, EC 3.4.17.21). Catalysed by glutamate carboxypeptidase II (folate hydrolase 1): 120506649.

[Compounds on the reference map, across all species]
Ammonia; Pyruvate; L-Glutamate; 2-Oxoglutarate; Oxaloacetate; L-Alanine; Succinate; L-Aspartate; L-Glutamine; Fumarate; L-Asparagine; Citrate; Carbamoyl phosphate; Succinate semialdehyde; 4-Aminobutanoate; D-Glucosamine 6-phosphate; D-Aspartate; N-Carbamoyl-L-aspartate; 2-Oxoglutaramate; N-Acetyl-L-aspartate; 2-Oxosuccinamate; 5-Phosphoribosylamine; N-(L-Arginino)succinate; N6-(1,2-Dicarboxyethyl)-AMP; (S)-1-Pyrroline-5-carboxylate; N-Acetylaspartylglutamate; beta-Citryl-L-glutamate; N-Acetylaspartylglutamylglutamate

[Modules complete in this genome]
* GABA (gamma-Aminobutyrate) shunt (M00027)

[Related pathways]
* Glycolysis / Gluconeogenesis; Citrate cycle (TCA cycle); Arginine biosynthesis; Purine metabolism; Pyrimidine metabolism; Glycine, serine and threonine metabolism; Arginine and proline metabolism; Histidine metabolism; beta-Alanine metabolism; D-Amino acid metabolism; Glutathione metabolism; Amino sugar and nucleotide sugar metabolism; Pyruvate metabolism; Glyoxylate and dicarboxylate metabolism; Butanoate metabolism; Nicotinate and nicotinamide metabolism; Pantothenate and CoA biosynthesis; Porphyrin metabolism; Nitrogen metabolism
